Organism: Luteibacter rhizovicinus DSM 16549 LJ96, genome GCF_001887595.1 (Gammaproteobacteria); 16 of 20 orthologous groups of one pathway present.

- PurF, Glutamine phosphoribosylpyrophosphate amidotransferase (COG0034; EC 2.4.2.14): BJI69_RS00380 (WP_046967354.1, 492 aa)
- PurD, Phosphoribosylamine-glycine ligase (COG0151; EC 6.3.4.13): BJI69_RS05960 (WP_046966937.1, 427 aa)
- PurN, Folate-dependent phosphoribosylglycinamide formyltransferase (COG0299; EC 2.1.2.2): BJI69_RS11725 (WP_046966994.1, 213 aa)
- PurT, Formate-dependent phosphoribosylglycinamide formyltransferase (COG0027; EC 2.1.2.-): BJI69_RS12805 (WP_046966359.1, 393 aa)
- PurL1, Phosphoribosylformylglycinamidine (FGAM) synthase, synthetase domain (COG0046; EC 6.3.5.3): BJI69_RS03060 (WP_046978656.1, 1287 aa)
- PurL2, Phosphoribosylformylglycinamidine (FGAM) synthase, glutamine amidotransferase domain (COG0047; EC 6.3.5.3): BJI69_RS03060 (WP_046978656.1, 1287 aa)
- PurM, Phosphoribosylaminoimidazole (AIR) synthetase (COG0150; EC 6.3.3.1): BJI69_RS11730 (WP_046966993.1, 345 aa)
- PurK, Phosphoribosylaminoimidazole carboxylase (NCAIR synthetase) (COG0026; EC 6.3.4.18): BJI69_RS13240 (WP_046966469.1, 366 aa)
- PurE, Phosphoribosylcarboxyaminoimidazole (NCAIR) mutase (COG0041; EC 5.4.99.18): BJI69_RS13235 (WP_046966422.1, 176 aa)
- PurC, Phosphoribosylaminoimidazole-succinocarboxamide (SAICAR) synthase (COG0152; EC 6.3.2.6): BJI69_RS10295 (WP_046967894.1, 298 aa)
- PurB, Adenylosuccinate lyase (COG0015; EC 4.3.2.2): BJI69_RS21260 (WP_046969108.1, 455 aa)
- PurH, Phosphoribosylaminoimidazolecarboxamide formyltransferase (AICAR transformylase) (COG0138; EC 2.1.2.3): BJI69_RS04575 (WP_046969163.1, 529 aa)
- PurA, Adenylosuccinate synthase (COG0104; EC 6.3.4.4): BJI69_RS00400 (WP_046967358.1, 434 aa)
- GuaB, IMP dehydrogenase/GMP reductase (COG0516; EC 1.1.1.205): BJI69_RS18845 (WP_244465329.1, 488 aa)
- GuaA1, GMP synthase, glutamine amidotransferase domain (COG0518; EC 6.3.5.2): BJI69_RS08625 (WP_046968267.1, 246 aa), BJI69_RS18840 (WP_046969089.1, 518 aa)
- GuaA2, GMP synthase, PP-ATPase domain/subunit (COG0519; EC 6.3.5.2): BJI69_RS18840 (WP_046969089.1, 518 aa)
Not found in this genome: PurU (COG0788), PurS (COG1828), PurP (COG1759), PurO (COG3363)

Pathway or system: Purine biosynthesis.
